Organism: Paenibacillus sambharensis. Proteins placed by automatic annotation (unreviewed entries).

Sub-pathway: CoA from (R)-pantothenate
Step 1 of 5: pantothenate kinase (EC 2.7.1.33). Genes: coaX (DNH61_15780, A0A2W1LIG5)
  (R)-pantothenate + ATP = (R)-4'-phosphopantothenate + ADP + H(+) [RHEA:16373]
Step 3 of 5: phosphopantothenoylcysteine decarboxylase (EC 4.1.1.36); phosphopantothenate--cysteine ligase (CTP) (EC 6.3.2.5). Genes: coaBC (DNH61_21605, A0A2W1L1J8)
  N-[(R)-4-phosphopantothenoyl]-L-cysteine + H(+) = (R)-4'-phosphopantetheine + CO2 [RHEA:16793]
  (R)-4'-phosphopantothenate + L-cysteine + CTP = N-[(R)-4-phosphopantothenoyl]-L-cysteine + CMP + diphosphate + H(+) [RHEA:19397]
Step 4 of 5: pantetheine-phosphate adenylyltransferase (EC 2.7.7.3). Genes: coaD (DNH61_21810, A0A2W1L2J0)
  (R)-4'-phosphopantetheine + ATP + H(+) = 3'-dephospho-CoA + diphosphate [RHEA:19801]
Step 5 of 5: dephospho-CoA kinase (EC 2.7.1.24). Genes: coaE (DNH61_10340, A0A2W1LLK7)
  3'-dephospho-CoA + ATP = ADP + CoA + H(+) [RHEA:18245]

Pathway: coenzyme A biosynthesis (cofactor biosynthesis) in Paenibacillus sambharensis.
